Model Exported from COBRA Toolbox (emilpaulitz/PCM): genome-scale metabolic model of Adiantum capillus-veneris
File Adiantum_capillus-veneris.pcm.v2.xml in the GitHub repository emilpaulitz/PCM.

The model has 1180 reactions, 953 metabolites and 834 genes. Metabolites by compartment: chloroplast 643, cytosol 105, chloroplastMembrane 96, plastoglobuli 96, outerChloroplastEnvelopeMembrane 12, thylakoidLumen 1.

Subsystems (reactions, genes):
- SLIME pseudo reaction: 210, 0
- transport: 113, 1
- export: 80, 0
- Reactions with no subsystem: 70, 55
- Nucleotide metabolism: 45, 43
- fatty acid synthesis: 39, 23
- import: 38, 0
- 2-Oxocarboxylic acid metabolism: 36, 36
- Purine metabolism: 31, 42
- Pyrimidine metabolism: 31, 152
- Carotenoid metabolism: 26, 10
- exchange: 26, 0
- porphyrin and chlorophyll metabolism: 22, 22
- Aminoacyl-tRNA biosynthesis: 21, 15
- Cysteine and methionine metabolism: 20, 14
- Valine, leucine and isoleucine biosynthesis: 19, 21
- terpenoid backbone biosynthesis: 19, 36
- Glycine, serine and threonine metabolism: 18, 19
- Arginine and proline metabolism: 18, 23
- Ubiquinone and other terpenoid-quinone biosynthesis: 18, 14
- Calvin-Benson cycle: 16, 30
- pseudo reaction: 15, 1
- Pyruvate metabolism: 15, 11
- Alanine, aspartate and glutamate metabolism: 15, 30
- Starch and sucrose metabolism: 15, 24
- Thiamine metabolism: 15, 8
- galactolipid synthesis, prokaryotic pathway: 15, 1
- Phenylalanine, tyrosine and tryptophan biosynthesis: 14, 17
- Selenocompound metabolism: 13, 9
- Glycolysis / Gluconeogenesis: 12, 29
- Nicotinate and nicotinamide metabolism: 12, 43
- MetaCyc:gluconeogenesis I: 11, 16
- Riboflavin metabolism: 11, 1
- MetaCyc:glycolysis I (from glucose 6-phosphate): 11, 21
- Phylloquinone biosynthesis: 11, 4
- MetaCyc:glycolysis II (from fructose 6-phosphate): 10, 19
- MetaCyc:Calvin-Benson-Bassham cycle: 10, 29
- Histidine metabolism: 10, 4
- MetaCyc:L-histidine biosynthesis: 10, 4
- MetaCyc:glycolysis IV: 9, 16
- Fructose and mannose metabolism: 9, 23
- Pentose phosphate pathway: 9, 7
- MetaCyc:L-arginine biosynthesis II (acetyl cycle): 9, 14
- galactolipid synthesis, eukaryotic pathway: 9, 1
- Vitamin B6 metabolism: 9, 3
- Glyoxylate and dicarboxylate metabolism: 8, 9
- Water-water cycle: 8, 73
- Glutathione metabolism: 8, 7
- MetaCyc:Rubisco shunt: 8, 19
- Oxidative phosphate pentose cycle: 8, 12
- MetaCyc:methylerythritol phosphate pathway II: 8, 6
- MetaCyc:vitamin E biosynthesis (tocopherols): 8, 5
- Strigol biosynthesis: 8, 4
- MetaCyc:sucrose biosynthesis I (from photosynthesis): 7, 21
- Sulfur metabolism: 7, 5
- photorespiration: 7, 12
- Pantothenate and CoA biosynthesis: 7, 6
- Shikimate Pathway: 7, 5
- MetaCyc:pyridoxal 5'-phosphate salvage II (plants): 7, 2
- MetaCyc:2-carboxy-1,4-naphthoquinol biosynthesis: 7, 6
- MetaCyc:serotonin and melatonin biosynthesis II: 7, 2
- Lightreactions: 6, 77
- Lysine biosynthesis: 6, 0
- MetaCyc:L-lysine biosynthesis VI: 6, 1
- MetaCyc:NAD de novo biosynthesis I: 6, 6
- MetaCyc:L-tryptophan biosynthesis: 6, 10
- MetaCyc:L-leucine biosynthesis: 6, 6
- IMP synthesis: 6, 3
- lipid remodeling, cold stress: 6, 0
- terpenoid backbone biosynthesis, MEP/DOXP pathway: 6, 5
- THF biosynthesis: 6, 0
- MetaCyc:pyridoxal 5'-phosphate salvage I: 6, 2
- MetaCyc:1,4-dihydroxy-2-naphthoate biosynthesis II (plants): 6, 5
- MetaCyc:vitamin E biosynthesis (tocotrienols): 6, 4
- Diterpenoid biosynthesis: 6, 6
- Galactose metabolism: 6, 6
- MetaCyc:L-valine biosynthesis: 5, 3
- Nitrogen metabolism: 5, 5
- MetaCyc:TCA cycle variation V (plant): 5, 8
- MetaCyc:flavin biosynthesis I (bacteria and plants): 5, 1
- MetaCyc:chorismate biosynthesis from 3-dehydroquinate: 5, 0
- MetaCyc:L-ornithine biosynthesis I: 5, 7
- MetaCyc:methylerythritol phosphate pathway I: 5, 4
- ABA precursors: 5, 0
- glycerolipid metabolism: 5, 7
- MetaCyc:NAD salvage (plants): 5, 36
- Plastoquinone biosynthesis: 5, 10
- MetaCyc:pyrimidine deoxyribonucleotides de novo biosynthesis I: 5, 3
- MetaCyc:pyrimidine deoxyribonucleotides de novo biosynthesis II: 5, 3
- Porphyrin metabolism: 5, 10
- chlorophyll degradation: 5, 3
- MetaCyc:pyrimidine ribonucleotides interconversion: 4, 3
- MetaCyc:guanosine ribonucleotides de novo biosynthesis: 4, 10
- MetaCyc:TCA cycle II (plants and fungi): 4, 8
- glycerophospholipid metabolism: 4, 5
- Inositol phosphate metabolism: 4, 3
- MetaCyc:5-aminoimidazole ribonucleotide biosynthesis I: 4, 2
- MetaCyc:urea cycle: 4, 7
- MetaCyc:inosine-5'-phosphate biosynthesis II: 4, 1
- MetaCyc:photorespiration I: 4, 7
- MetaCyc:photorespiration III: 4, 7
- MetaCyc:L-citrulline biosynthesis: 4, 5
- MetaCyc:L-phenylalanine biosynthesis II: 4, 6
- MetaCyc:tetrapyrrole biosynthesis I (from glutamate): 4, 2
- MetaCyc:GDP-mannose biosynthesis: 4, 9
- MetaCyc:sucrose biosynthesis II: 4, 11
- MetaCyc:3,8-divinyl-chlorophyllide a biosynthesis I (aerobic, light-dependent): 4, 8
- MetaCyc:heme b biosynthesis I (aerobic): 4, 6
- MetaCyc:L-methionine biosynthesis II: 4, 1
- MetaCyc:D-galactose degradation I (Leloir pathway): 4, 2
- MetaCyc:NAD(P)/NADPH interconversion: 4, 9
- MetaCyc:stachyose degradation: 4, 6
- starch synthesis: 4, 9
- cytokinin biosynthesis: 4, 0
- Butanoate metabolism: 4, 12
- C5-Branched dibasic acid metabolism: 4, 12
- MetaCyc:thiamine diphosphate biosynthesis IV (eukaryotes): 4, 2
- MetaCyc:NAD salvage pathway V (PNC V cycle): 4, 35
- MetaCyc:nitrogen remobilization from senescing leaves: 3, 3
- MetaCyc:adenosine ribonucleotides de novo biosynthesis: 3, 1
- MetaCyc:reactive oxygen species degradation: 3, 3
- MetaCyc:pentose phosphate pathway (oxidative branch) I: 3, 3
- MetaCyc:gamma-glutamyl cycle (plant pathway): 3, 3
- MetaCyc:pentose phosphate pathway (non-oxidative branch) I: 3, 6
- MetaCyc:L-arginine biosynthesis I (via L-ornithine): 3, 6
- Glucosinolate biosynthesis: 3, 1
- Valine, leucine and isoleucine degradation: 3, 1
- MetaCyc:L-tyrosine biosynthesis II: 3, 1
- MetaCyc:L-isoleucine biosynthesis I (from threonine): 3, 2
- MetaCyc:starch biosynthesis: 3, 10
- MetaCyc:L-Ndelta-acetylornithine biosynthesis: 3, 4
- MetaCyc:L-arginine degradation VI (arginase 2 pathway): 3, 4
- MetaCyc:S-adenosyl-L-methionine salvage II: 3, 4
- MetaCyc:D-galactose detoxification: 3, 6
- diacylglycerol synthesis, chloroplast: 3, 0
- MetaCyc:pyrimidine ribonucleosides salvage I: 3, 4
- MetaCyc:pyrimidine deoxyribonucleotide phosphorylation: 3, 3
- MetaCyc:phytyl diphosphate biosynthesis: 3, 10
- MetaCyc:phylloquinol biosynthesis: 3, 3
- Biosynthesis of various nucleotide sugars: 3, 4
- MetaCyc:thiazole component of thiamine diphosphate biosynthesis III: 3, 1
- MetaCyc:uracil degradation I (reductive): 3, 1
- Cyanoamino acid metabolism: 3, 10
- MetaCyc:L-glutamate degradation IV: 3, 12
- HCN detoxification: 3, 6
- MetaCyc:5-deoxystrigol biosynthesis: 3, 3
- 5'-Deoxyadenosine salvage: 3, 1
- MetaCyc:Inorganic Nitrogen Assimilation: 2, 3
- MetaCyc:ammonia assimilation cycle II: 2, 3
- MetaCyc:glutamate-glutamine shuttle: 2, 3
- MetaCyc:glutathione-peroxide redox reactions: 2, 2
- MetaCyc:UTP and CTP de novo biosynthesis: 2, 2
- MetaCyc:superoxide radicals degradation: 2, 2
- MetaCyc:glyoxylate cycle: 2, 2
- MetaCyc:L-homoserine biosynthesis: 2, 0
- MetaCyc:CMP phosphorylation: 2, 2
- MetaCyc:glutathione biosynthesis: 2, 1
- MetaCyc:purine deoxyribonucleosides salvage: 2, 4
- MetaCyc:ornithine-citrulline shuttle: 2, 3
- MetaCyc:L-threonine biosynthesis: 2, 2
- MetaCyc:3-dehydroquinate biosynthesis I: 2, 5
- MetaCyc:sucrose degradation II (sucrose synthase): 2, 2
- MetaCyc:L-proline biosynthesis III (from L-ornithine): 2, 3
- MetaCyc:seleno-amino acid biosynthesis (plants): 2, 2
- MetaCyc:beta-carotene biosynthesis: 2, 1
- MetaCyc:neoxanthin biosynthesis: 2, 0
- MetaCyc:glucose and glucose-1-phosphate degradation: 2, 0
- MetaCyc:assimilatory sulfate reduction II: 2, 2
- sulfur assimilation: 2, 2
- MetaCyc:assimilatory sulfate reduction IV: 2, 4
- MetaCyc:sulfate activation for sulfonation: 2, 4
- NAD synthesis: 2, 0
- lysine synthesis: 2, 1
- starch degradation: 2, 0
- lysophosphatidic acid synthesis, chloroplast: 2, 0
- phosphatidic acid synthesis, chloroplast: 2, 0
- phosphatidylglycerol synthesis, chloroplast: 2, 1
- sulfolipid synthesis, eukaryotic pathway: 2, 1
- MetaCyc:trans, trans-farnesyl diphosphate biosynthesis: 2, 1
- MetaCyc:4-aminobenzoate biosynthesis I: 2, 0
- MetaCyc:tetrahydrofolate biosynthesis II: 2, 0
- MetaCyc:L-tyrosine degradation I: 2, 6
- MetaCyc:pyrimidine salvage pathway: 2, 3
- MetaCyc:myo-inositol biosynthesis: 2, 2
- MetaCyc:hydroxymethylpyrimidine salvage: 2, 2
- MetaCyc:4-amino-2-methyl-5-diphosphomethylpyrimidine biosynthesis I: 2, 2
- MetaCyc:trans-lycopene biosynthesis II (oxygenic phototrophs and green sulfur bacteria): 2, 2
- MetaCyc:L-arginine degradation I (arginase pathway): 2, 4
- Salicylic acid biosynthesis: 2, 2
- MetaCyc:trehalose biosynthesis I: 2, 14
- MetaCyc:putrescine biosynthesis I: 2, 3
- MetaCyc:homocysteine and cysteine interconversion: 2, 5
- MetaCyc:1D-myo-inositol hexakisphosphate biosynthesis III (Spirodela polyrrhiza): 2, 0
- MetaCyc:pyrimidine deoxyribonucleosides salvage: 2, 2
- Ascorbate and aldarate metabolism: 2, 1
- MetaCyc:phytochromobilin biosynthesis: 2, 4
- Monoterpenoid biosynthesis: 2, 2
- MetaCyc:ent-kaurene biosynthesis I: 2, 2
- MetaCyc:D-serine degradation: 2, 1
- MetaCyc:L-methionine degradation I (to L-homocysteine): 2, 4
- MetaCyc:UTP and CTP dephosphorylation I: 2, 3
- MetaCyc:adenosine nucleotides degradation I: 2, 4
- MetaCyc:pseudouridine degradation: 2, 9
- MetaCyc:4-aminobutanoate degradation I: 2, 5
- MetaCyc:cyanide detoxification I: 2, 6
- MetaCyc:L-glutamate biosynthesis V: 1, 1
- MetaCyc:glycerol-3-phosphate shuttle: 1, 0
- MetaCyc:L-cysteine biosynthesis I: 1, 1
- MetaCyc:L-leucine degradation I: 1, 1
- MetaCyc:adenosine deoxyribonucleotides de novo biosynthesis I: 1, 1
- MetaCyc:photosynthesis light reactions I (plastocyanin): 1, 2
- MetaCyc:L-valine degradation I: 1, 1
- MetaCyc:L-phenylalanine biosynthesis III (cytosolic, plants): 1, 3
- MetaCyc:L-citrulline degradation: 1, 1
- Fatty acid metabolism: 1, 0
- MetaCyc:L-isoleucine degradation I: 1, 1
- MetaCyc:UDP-N-acetyl-D-glucosamine biosynthesis II: 1, 2
- MetaCyc:sucrose degradation III (sucrose invertase): 1, 2
- MetaCyc:gallate biosynthesis: 1, 0
- MetaCyc:L-proline biosynthesis I (from L-glutamate): 1, 0
- MetaCyc:L-proline degradation I: 1, 0
- MetaCyc:L-serine biosynthesis I: 1, 2
- MetaCyc:violaxanthin, antheraxanthin and zeaxanthin interconversion: 1, 0
- MetaCyc:abscisic acid biosynthesis: 1, 0
- MetaCyc:GDP-alpha-D-glucose biosynthesis: 1, 0
- MetaCyc:UDP-alpha-D-glucose biosynthesis: 1, 0
- MetaCyc:dTDP-beta-L-rhamnose biosynthesis: 1, 0
- MetaCyc:ascorbate glutathione cycle: 1, 1
- MetaCyc:CO2 fixation into oxaloacetate (anaplerotic): 1, 1
- MetaCyc:cyanate degradation: 1, 1
- MetaCyc:L-glutamine biosynthesis I: 1, 2
- MetaCyc:ammonia assimilation cycle I: 1, 2
- glutamine synthesis: 1, 2
- THF recycling: 1, 0
- MetaCyc:NADP biosynthesis: 1, 1
- NADP synthesis: 1, 1
- pyrophosphate recycling: 1, 0
- pyruvate decarboxylation: 1, 1
- MetaCyc:UDP-alpha-D-galactose biosynthesis: 1, 0
- UDP-galactose synthesis: 1, 0
- CDP-diacylglycerol synthesis, chloroplast: 1, 1
- phosphatidylglycerophosphate synthesis, chloroplast: 1, 0
- sulfolipid synthesis, prokaryotic pathway: 1, 1
- MetaCyc:sulfoquinovosyl diacylglycerol biosynthesis: 1, 0
- lipid remodeling, heat shock stress: 1, 0
- MetaCyc:geranyl diphosphate biosynthesis: 1, 1
- MetaCyc:polyisoprenoid biosynthesis: 1, 0
- MetaCyc:geranylgeranyl diphosphate biosynthesis: 1, 10
- MetaCyc:plaunotol biosynthesis: 1, 10
- Redox cofactors: 1, 0
- MetaCyc:alpha-carotene biosynthesis: 1, 1
- MetaCyc:lutein biosynthesis: 1, 1
- MetaCyc:L-asparagine biosynthesis I: 1, 0
- MetaCyc:trans-zeatin biosynthesis: 1, 0
- MetaCyc:adenine and adenosine salvage II: 1, 1
- MetaCyc:S-methyl-5-thio-alpha-D-ribose 1-phosphate degradation I: 1, 1
- MetaCyc:ethanol degradation II: 1, 1
- MetaCyc:3-(4-hydroxyphenyl)pyruvate biosynthesis: 1, 5
- MetaCyc:gamma-glutamyl cycle: 1, 2
- MetaCyc:glutathione degradation: 1, 2
- MetaCyc:guanosine deoxyribonucleotides de novo biosynthesis I: 1, 3
- MetaCyc:methylglyoxal degradation I: 1, 1
- MetaCyc:methylglyoxal degradation VIII: 1, 1
- MetaCyc:glycine betaine biosynthesis III (plants): 1, 1
- MetaCyc:selenate reduction: 1, 4
- Carotenoid biosynthesis: 1, 1
- MetaCyc:nonaprenyl diphosphate biosynthesis I: 1, 2
- MetaCyc:nonaprenyl diphosphate biosynthesis II: 1, 2
- MetaCyc:putrescine biosynthesis III: 1, 1
- MetaCyc:salicylate biosynthesis I: 1, 2
- MetaCyc:salicylate biosynthesis II: 1, 2
- MetaCyc:pyrimidine nucleobases salvage I: 1, 1
- MetaCyc:putrescine biosynthesis II: 1, 2
- MetaCyc:acetyl-CoA biosynthesis from citrate: 1, 0
- MetaCyc:sulfite oxidation IV (sulfite oxidase): 1, 0
- Benzoate degradation: 1, 0
- Degradation of aromatic compounds: 1, 0
- Dioxin degradation: 1, 0
- Xylene degradation: 1, 0
- MetaCyc:L-alanine degradation II (to D-lactate): 1, 1
- MetaCyc:L-glutamate degradation I: 1, 1
- Tryptophan metabolism: 1, 2
- MetaCyc:monoterpene biosynthesis: 1, 1
- MetaCyc:NADH repair (eukaryotes): 1, 1
- MetaCyc:NADPH repair (eukaryotes): 1, 1
- MetaCyc:S-adenosyl-L-methionine biosynthesis: 1, 2
- MetaCyc:ethene biosynthesis I (plants): 1, 2
- MetaCyc:adenine and adenosine salvage VI: 1, 7
- MetaCyc:L-ornithine biosynthesis II: 1, 3
- MetaCyc:guanosine nucleotides degradation I: 1, 3
- MetaCyc:guanosine nucleotides degradation II: 1, 3
- MetaCyc:hexaprenyl diphosphate biosynthesis: 1, 13
- MetaCyc:heptaprenyl diphosphate biosynthesis: 1, 13
- MetaCyc:plastoquinol-9 biosynthesis I: 1, 1
- MetaCyc:octaprenyl diphosphate biosynthesis: 1, 13
- MetaCyc:pyrimidine deoxyribonucleotides dephosphorylation: 1, 0
- MetaCyc:pyrimidine ribonucleosides salvage II: 1, 2
- MetaCyc:urea degradation II: 1, 1
- MetaCyc:GDP-L-fucose biosynthesis I (from GDP-D-mannose): 1, 3
- MetaCyc:L-asparagine degradation I: 1, 8
- MetaCyc:guanine and guanosine salvage III: 1, 0
- MetaCyc:4-aminobutanoate degradation IV: 1, 3
- Tyrosine metabolism: 1, 3
- MetaCyc:cyanide degradation: 1, 2
- MetaCyc:D-mannose degradation I: 1, 2
- MetaCyc:mannitol biosynthesis: 1, 2
- MetaCyc:mannitol degradation II: 1, 2
- MetaCyc:glycerol degradation I: 1, 2
- MetaCyc:L-serine biosynthesis II: 1, 2
- MetaCyc:glycine biosynthesis: 1, 2
- Propanoate metabolism: 1, 2

Biomass reaction BiomassRxn (biomass): 5 H2O, water + 10 Adenosine 5-triphosphate + Nicotinamide adenine dinucleotide + 6 Nicotinamide adenine dinucleotide phosphate - reduced + 2.5 O2, oxygen + Glucose + 5 H+, proton + Pigments + Proteins + Lipid + Starch, X+5 glucose units + Secondary metabolites and precursors prod. in chloroplast + Nucleotides lump metabolite => 5 Nicotinamide adenine dinucleotide phosphate + 10 Adenosine 5-diphosphate + 10 Orthophosphate

Biomass reaction PigmentPool (biomass): 0.1305 beta-Carotene + [PR010401] Chlorophyll_a + 0.3212 [PR010401] Chlorophyll_b + 0.0112 Zeaxanthin + 0.0112 Antheraxanthin + 0.1497 Lutein + 0.0596 neoxanthin + 0.0112 Violaxanthin + 0.1 epsilon-Carotene + 0.1 7,8-Dihydro-beta-carotene + 0.1 (3Z)-Phytochromobilin => Pigments